Pathway: Cysteine and methionine metabolism - Neisseria bacilliformis
KEGG pathway nbc00270
Organism: Neisseria bacilliformis (Prokaryotes > Bacteria > Betaproteobacteria > Neisseria)
Derived from the reference map by orthology, which does not show that the pathway is active here.
Class: Metabolism > Amino acid metabolism

Cysteine and methionine are sulfur-containing amino acids. Cysteine is synthesized from serine through different pathways in different organism groups. In bacteria and plants, cysteine is converted from serine (via acetylserine) by transfer of hydrogen sulfide. In animals, methionine-derived homocysteine is used as sulfur source and its condensation product with serine (cystathionine) is converted to cysteine. Cysteine is metabolized to pyruvate in multiple routes. Methionine is an essential amino acid, which animals cannot synthesize. In bacteria and plants, methionine is synthesized from aspartate. S-Adenosylmethionine (SAM), synthesized from methionine and ATP, is a methyl group donor in many important transfer reactions including DNA methylation for regulation of gene expression. SAM may also be used to regenerate methionine in the methionine salvage pathway.

## Cysteine biosynthesis, serine => cysteine (module M00021, complete in this genome)
1. L-Serine <=> O-Acetyl-L-serine. L-Serine + Acetyl-CoA <=> O-Acetyl-L-serine + CoA (R00586, EC 2.3.1.30). Catalysed by serine O-acetyltransferase: cysE (H3L91_10810).
2. O-Acetyl-L-serine + Hydrogen sulfide => L-Cysteine. O-Acetyl-L-serine + Hydrogen sulfide <=> L-Cysteine + Acetate (R00897, EC 2.5.1.47). Catalysed by cysteine synthase: cysK (H3L91_11535).

## Methionine biosynthesis, aspartate => homoserine => methionine (module M00017, partly present)
1. L-Aspartate => 4-Phospho-L-aspartate. ATP + L-Aspartate <=> ADP + 4-Phospho-L-aspartate (R00480, EC 2.7.2.4). Catalysed by aspartate kinase: H3L91_05815.
2. 4-Phospho-L-aspartate => L-Aspartate 4-semialdehyde. L-Aspartate 4-semialdehyde + Orthophosphate + NADP+ <=> 4-Phospho-L-aspartate + NADPH + H+ (R02291, EC 1.2.1.11). Catalysed by aspartate-semialdehyde dehydrogenase: asd (H3L91_11760).
3. L-Aspartate 4-semialdehyde <=> L-Homoserine. L-Homoserine + NAD+ <=> L-Aspartate 4-semialdehyde + NADH + H+ (R01773, EC 1.1.1.3). Catalysed by homoserine dehydrogenase: H3L91_04440. Alternatively: L-Homoserine + NADP+ <=> L-Aspartate 4-semialdehyde + NADPH + H+ (R01775, EC 1.1.1.3). Catalysed by homoserine dehydrogenase: H3L91_04440.
4. L-Homoserine <=> O-Succinyl-L-homoserine. Succinyl-CoA + L-Homoserine <=> CoA + O-Succinyl-L-homoserine (R01777, EC 2.3.1.46). Catalysed by homoserine O-acetyltransferase/O-succinyltransferase: H3L91_09520.
5. O-Succinyl-L-homoserine => L-Cystathionine. Reaction R03260. No gene is listed for this step.
6. From the product of step 3: L-Homoserine => O-Phospho-L-homoserine. Reaction R01771. No gene is listed for this step.
7. O-Phospho-L-homoserine => L-Cystathionine. Reaction R13363. No gene is listed for this step.
8. L-Cystathionine => L-Homocysteine. Reaction R01286. No gene is listed for this step.
9. L-Homocysteine => L-Methionine. 5-Methyltetrahydropteroyltri-L-glutamate + L-Homocysteine <=> Tetrahydropteroyltri-L-glutamate + L-Methionine (R04405, EC 2.1.1.14). Catalysed by 5-methyltetrahydropteroyltriglutamate--homocysteine methyltransferase: metE (H3L91_01080).

## Cysteine biosynthesis, methionine => cysteine (module M00609, partly present)
1. L-Methionine => S-Adenosyl-L-methionine. Orthophosphate + Diphosphate + S-Adenosyl-L-methionine <=> ATP + L-Methionine + H2O (R00177, EC 2.5.1.6). Catalysed by S-adenosylmethionine synthetase: H3L91_00045.
2. S-Adenosyl-L-methionine => S-Adenosyl-L-homocysteine. Reaction R10404. No gene is listed for this step.
3. S-Adenosyl-L-homocysteine => S-Ribosyl-L-homocysteine. S-Adenosyl-L-homocysteine + H2O <=> S-Ribosyl-L-homocysteine + Adenine (R00194, EC 3.2.2.9). Catalysed by adenosylhomocysteine nucleosidase: H3L91_09400.
4. S-Ribosyl-L-homocysteine => L-Homocysteine. S-Ribosyl-L-homocysteine <=> (S)-4,5-Dihydroxypentane-2,3-dione + L-Homocysteine (R01291, EC 4.4.1.21). Catalysed by S-ribosylhomocysteine lyase: H3L91_09395.
5. L-Homocysteine => L-Cystathionine. Reaction R10305. No gene is listed for this step.
6. L-Cystathionine <=> L-Cysteine. Reaction R01001. No gene is listed for this step.

## Further reactions
  S-Adenosyl-L-methionine => S-Adenosylmethioninamine. S-Adenosyl-L-methionine + H+ <=> S-Adenosylmethioninamine + CO2 (R00178, EC 4.1.1.50). Catalysed by S-adenosylmethionine decarboxylase: speD (H3L91_04135).
  S-Adenosylmethioninamine => 5'-Methylthioadenosine. S-Adenosylmethioninamine + Putrescine <=> 5'-Methylthioadenosine + Spermidine (R01920, EC 2.5.1.16). Catalysed by spermidine synthase: H3L91_05320, H3L91_05700.
  5'-Methylthioadenosine => 5-Methylthio-D-ribose. 5'-Methylthioadenosine + H2O <=> Adenine + 5-Methylthio-D-ribose (R01401, EC 3.2.2.9). Catalysed by adenosylhomocysteine nucleosidase: H3L91_09400.
  5'-Methylthioadenosine => S-Methyl-5-thio-D-ribose 1-phosphate. 5'-Methylthioadenosine + Orthophosphate <=> Adenine + S-Methyl-5-thio-D-ribose 1-phosphate (R01402, EC 2.4.2.28). Catalysed by purine-nucleoside/S-methyl-5'-thioadenosine phosphorylase / adenosine deaminase: pgeF (H3L91_03220).
  5'-S-Methyl-5'-thioinosine => S-Methyl-5-thio-D-ribose 1-phosphate. 5'-S-Methyl-5'-thioinosine + Orthophosphate <=> Hypoxanthine + S-Methyl-5-thio-D-ribose 1-phosphate (R09668, EC 2.4.2.44). Catalysed by 5'-methylthioinosine phosphorylase: H3L91_06195.
  L-Homoserine => O-Acetyl-L-homoserine. Acetyl-CoA + L-Homoserine <=> CoA + O-Acetyl-L-homoserine (R01776, EC 2.3.1.31). Catalysed by homoserine O-acetyltransferase/O-succinyltransferase: H3L91_09520.
  2-Oxobutanoate <=> (S)-2-Aminobutanoate. (S)-2-Aminobutanoate + 2-Oxoglutarate <=> 2-Oxobutanoate + L-Glutamate (R10991, EC 2.6.1.42). Catalysed by branched-chain amino acid aminotransferase: ilvE (H3L91_05565).
  (S)-2-Aminobutanoate => gamma-L-Glutamyl-L-2-aminobutyrate. ATP + L-Glutamate + (S)-2-Aminobutanoate <=> ADP + Orthophosphate + gamma-L-Glutamyl-L-2-aminobutyrate (R10993, EC 6.3.2.2). Catalysed by glutamate---cysteine ligase: gshA (H3L91_05160).
  O-Succinyl-L-homoserine => L-Homocysteine. O-Succinyl-L-homoserine + Hydrogen sulfide <=> L-Homocysteine + Succinate (R01288, EC 2.5.1.-). Catalysed by O-succinylhomoserine sulfhydrylase: metZ (H3L91_05675).
  3-Sulfino-L-alanine => 3-Sulfinylpyruvate. 3-Sulfino-L-alanine + 2-Oxoglutarate <=> 3-Sulfinylpyruvate + L-Glutamate (R02619, EC 2.6.1.1). Catalysed by aspartate aminotransferase: H3L91_08440.
  L-Cysteine <=> Mercaptopyruvate. L-Cysteine + 2-Oxoglutarate <=> Mercaptopyruvate + Glutamate (R00896, EC 2.6.1.1). Catalysed by aspartate aminotransferase: H3L91_08440.
  L-Cysteate <=> 3-Sulfopyruvate. L-Cysteate + 2-Oxoglutarate <=> 3-Sulfopyruvate + L-Glutamate (R02433, EC 2.6.1.1). Catalysed by aspartate aminotransferase: H3L91_08440.
  L-Cysteine <=> D-Cysteine (R00903, EC 5.1.1.10). Catalysed by amino-acid racemase: H3L91_03875.
  O-Phospho-L-serine <=> 3-Phosphonooxypyruvate. O-Phospho-L-serine + 2-Oxoglutarate <=> 3-Phosphonooxypyruvate + L-Glutamate (R04173, EC 2.6.1.52). Catalysed by phosphoserine aminotransferase: serC (H3L91_09130).
  O-Phospho-L-serine => L-Cysteine. O-Phospho-L-serine + Hydrogen sulfide <=> L-Cysteine + Orthophosphate (R07274, EC 2.5.1.47). Catalysed by cysteine synthase: cysK.
  L-Methionine S-oxide => L-Methionine. L-Methionine + Thioredoxin disulfide + H2O <=> L-Methionine S-oxide + Thioredoxin (R02025, EC 1.8.4.14). Catalysed by L-methionine (R)-S-oxide reductase: H3L91_02365.
  (2R)-3-Sulfolactate <=> 3-Sulfopyruvate. (2R)-3-Sulfolactate + NAD+ <=> 3-Sulfopyruvate + NADH + H+ (R07136, EC 1.1.1.37). Catalysed by malate dehydrogenase: H3L91_07125.

## Modules complete in this genome
  Cysteine biosynthesis, serine => cysteine (M00021)
